Plantactinospora sp. BB1

Carbohydrate-active enzymes of this genome, by CAZy family (locus or protein name [GenBank protein]).
Taxonomy ID: 2071627
Lineage: cellular organisms; Bacteria; Bacillati; Actinomycetota; Actinomycetes; Micromonosporales; Micromonosporaceae; Plantactinospora; unclassified Plantactinospora
Glycoside Hydrolases (GH) in 165 proteins; GlycosylTransferases (GT) in 106 proteins; Polysaccharide Lyases (PL) in 22 proteins; Carbohydrate Esterases (CE) in 20 proteins; Auxiliary Activitys (AA) in 8 proteins; Carbohydrate-Binding Modules (CBM) in 122 proteins

GH1
  C6W10_05785 [AVT36054.1]
  C6W10_15520 [AVT37645.1]
  C6W10_31560 [AVT40234.1]
GH2
  C6W10_13280 [AVT37273.1]
GH3
  C6W10_35065 [AVT40808.1]
  C6W10_25675 [AVT39263.1]
  C6W10_23805 [AVT41759.1]
  C6W10_32605 [AVT40416.1]
  C6W10_12940 [AVT37219.1]
  C6W10_10040 [AVT36763.1]
  C6W10_18850 [AVT38161.1]
  C6W10_27495 [AVT39565.1]
  C6W10_21285 (fragment) [AVT41681.1]
  C6W10_15570 [AVT37654.1]
GH3+CBM2
  C6W10_32505 (fragment) [AVT41991.1]
GH5
  C6W10_13285 [AVT37274.1]
  C6W10_29730 [AVT39936.1]
GH5+CBM2
  C6W10_00705 [AVT35227.1]
  C6W10_17835 [AVT37994.1]
GH5+CBM46
  C6W10_16675 [AVT37822.1]
GH6
  C6W10_02380 [AVT35495.1]
  C6W10_30470 [AVT40046.1]
  C6W10_26705 [AVT39438.1]
  C6W10_23810 [AVT41760.1]
GH6+CBM2
  C6W10_32725 [AVT40436.1]
GH9+CBM3+CBM2
  C6W10_15555 [AVT37651.1]
GH10
  C6W10_29255 [AVT39861.1]
  C6W10_05445 [AVT35998.1]
  C6W10_17330 [AVT37918.1]
GH10+CBM2
  C6W10_01515 [AVT35357.1]
  C6W10_29545 [AVT39908.1]
  C6W10_16235 [AVT37748.1]
GH11
  C6W10_25610 [AVT41817.1]
GH11+CBM2
  C6W10_01970 [AVT35430.1]
GH12
  C6W10_28830 [AVT39792.1]
GH12+CBM2
  C6W10_12250 [AVT37103.1]
GH13
  C6W10_09540 [AVT36684.1]
  C6W10_22525 [AVT38752.1]
  C6W10_06355 [AVT36148.1]
  C6W10_09565 [AVT41317.1]
  C6W10_11100 [AVT36922.1]
  C6W10_21665 [AVT38613.1]
  C6W10_31260 [AVT41958.1]
GH13+CBM20
  C6W10_27575 [AVT39578.1]
GH13+CBM41+CBM41+CBM48+GH13
  C6W10_33375 [AVT40538.1]
GH15
  C6W10_35380 (OtsB) [AVT42077.1]
  C6W10_33355 [AVT40535.1]
  C6W10_29230 [AVT39856.1]
  C6W10_03130 [AVT35616.1]
  C6W10_21795 [AVT38635.1]
  C6W10_05685 [AVT41216.1]
  C6W10_03670 [AVT35710.1]
  C6W10_04000 [AVT35763.1]
GH16
  C6W10_02845 [AVT41132.1]
GH16+CBM13
  C6W10_28175 [AVT39676.1]
GH16+CBM6
  C6W10_11085 [AVT36920.1]
GH18
  C6W10_06695 [AVT36202.1]
GH18+CBM13
  C6W10_03255 [AVT35636.1]
GH18+CBM5
  C6W10_02920 [AVT41134.1]
  C6W10_31855 [AVT40289.1]
GH20
  C6W10_17210 [AVT37899.1]
  C6W10_34830 [AVT40768.1]
GH25
  C6W10_01920 [AVT35423.1]
GH27+CBM51
  C6W10_17535 (fragment) [AVT41574.1]
  C6W10_18085 [AVT38034.1]
GH29
  C6W10_15675 [AVT37672.1]
GH30
  C6W10_16600 [AVT37810.1]
GH30+CBM2
  C6W10_18035 [AVT38025.1]
GH31
  C6W10_25510 [AVT39239.1]
GH36
  C6W10_20050 [AVT38356.1]
  C6W10_18080 [AVT38033.1]
  C6W10_31525 [AVT41968.1]
GH38
  C6W10_01140 (fragment) [AVT35295.1]
GH39
  C6W10_21020 [AVT38514.1]
GH42
  C6W10_04800 [AVT35888.1]
  C6W10_21030 [AVT38516.1]
  C6W10_14245 [AVT37440.1]
  C6W10_25500 [AVT41809.1]
GH43
  C6W10_01485 [AVT41091.1]
  C6W10_16920 [AVT41542.1]
  C6W10_02835 [AVT41131.1]
  C6W10_06105 [AVT36107.1]
  C6W10_06110 [AVT36108.1]
GH43+CBM13
  C6W10_02840 [AVT35570.1]
  C6W10_34585 [AVT40730.1]
GH43+CBM42
  C6W10_17345 [AVT41563.1]
  C6W10_20305 [AVT38401.1]
  C6W10_16345 [AVT37769.1]
  C6W10_04665 [AVT35870.1]
GH43+CBM91
  C6W10_18705 [AVT38140.1]
GH51
  C6W10_04670 [AVT35871.1]
  C6W10_01575 [AVT35366.1]
GH55
  C6W10_20940 [AVT38500.1]
GH63
  C6W10_12225 (fragment) [AVT41412.1]
GH65
  C6W10_29360 [AVT41906.1]
  C6W10_04015 [AVT41166.1]
GH67
  C6W10_21035 [AVT38517.1]
GH74+CBM2
  C6W10_27610 [AVT39585.1]
GH78
  C6W10_17425 [AVT37932.1]
  C6W10_17395 [AVT37927.1]
GH87
  C6W10_11005 [AVT41370.1]
GH88
  C6W10_02815 [AVT35568.1]
  C6W10_34360 [AVT40696.1]
GH95
  C6W10_20730 [AVT38465.1]
  C6W10_25505 [AVT39238.1]
GH114
  C6W10_13810 [AVT37360.1]
GH115
  C6W10_01770 [AVT35399.1]
GH121
  C6W10_01480 [AVT35351.1]
  C6W10_16915 [AVT41541.1]
GH127
  C6W10_16910 [AVT37856.1]
GH128
  C6W10_11315 [AVT36958.1]
GH133
  C6W10_33035 [AVT42010.1]
GH146
  C6W10_35540 [AVT40886.1]
  C6W10_01490 [AVT35352.1]
  C6W10_05230 [AVT35963.1]
GH146+CBMnc
  C6W10_20310 [AVT38402.1]
GH154
  C6W10_16365 [AVT37772.1]
  C6W10_02790 [AVT35563.1]
GH171
  C6W10_00460 [AVT35183.1]
GH176
  C6W10_21170 [AVT38540.1]
  C6W10_22215 [AVT38701.1]
  C6W10_20610 [AVT38448.1]
  C6W10_01700 [AVT35386.1]
  C6W10_22205 [AVT38699.1]
GH183
  C6W10_36015 [AVT40963.1]
GH184
  C6W10_07240 [AVT36293.1]
  C6W10_19245 [AVT41622.1]
  C6W10_32960 [AVT42006.1]
  C6W10_35100 [AVT42068.1]
  C6W10_00625 [AVT35213.1]
  C6W10_00585 [AVT35207.1]
  C6W10_00605 [AVT35210.1]
  C6W10_00570 [AVT35204.1]
GH195+CBM32
  C6W10_05665 [AVT36036.1]
GHnc
  C6W10_33030 [AVT40481.1]
  C6W10_36155 [AVT40986.1]
  C6W10_08920 [AVT36583.1]
GHnc+CBM5
  C6W10_17290 [AVT41560.1]
GT1
  C6W10_35825 [AVT40927.1]
  C6W10_21255 [AVT38554.1]
  C6W10_35900 [AVT40941.1]
  C6W10_21315 [AVT38565.1]
  C6W10_22175 [AVT38693.1]
  C6W10_19440 [AVT38255.1]
  C6W10_01335 [AVT35324.1]
GT2
  C6W10_06425 [AVT41241.1]
  C6W10_22895 [AVT41730.1]
  C6W10_02440 [AVT35505.1]
  C6W10_24470 [AVT41780.1]
  C6W10_29310 [AVT39872.1]
  C6W10_29765 [AVT39942.1]
  C6W10_35500 [AVT40879.1]
  C6W10_21105 [AVT38530.1]
  C6W10_00760 [AVT35237.1]
  C6W10_07880 [AVT36408.1]
  C6W10_28685 [AVT39771.1]
  C6W10_18245 [AVT38060.1]
  C6W10_02390 [AVT35496.1]
  C6W10_21640 [AVT38608.1]
  C6W10_34030 [AVT40639.1]
  C6W10_12815 [AVT37197.1]
  C6W10_29325 [AVT39874.1]
  C6W10_02435 [AVT35504.1]
  C6W10_27490 [AVT41869.1]
  C6W10_22905 [AVT41732.1]
  C6W10_22900 [AVT41731.1]
  C6W10_21220 [AVT41680.1]
  C6W10_04150 [AVT35784.1]
  C6W10_05070 [AVT35938.1]
  C6W10_02415 [AVT35500.1]
  C6W10_26350 [AVT41836.1]
  C6W10_22850 [AVT38806.1]
  C6W10_28690 [AVT39772.1]
GT4
  C6W10_01020 [AVT35277.1]
  C6W10_34120 [AVT40656.1]
  C6W10_07905 [AVT36412.1]
  C6W10_10530 [AVT36836.1]
  C6W10_06350 [AVT36147.1]
  C6W10_03720 [AVT35717.1]
  C6W10_21375 [AVT38574.1]
  C6W10_35710 [AVT42090.1]
  C6W10_06225 [AVT36126.1]
  C6W10_01110 [AVT35289.1]
  C6W10_05170 [AVT35954.1]
  C6W10_10535 [AVT36837.1]
  C6W10_03655 [AVT35707.1]
  C6W10_28695 [AVT41886.1]
  C6W10_19075 [AVT38196.1]
  C6W10_23405 [AVT38894.1]
  C6W10_05175 [AVT41200.1]
  C6W10_06460 [AVT41243.1]
  C6W10_04135 [AVT35781.1]
  C6W10_06270 [AVT36135.1]
  C6W10_26760 [AVT39445.1]
  C6W10_10865 [AVT41364.1]
  C6W10_06410 [AVT36157.1]
  C6W10_03730 [AVT35719.1]
  C6W10_30910 (fragment) [AVT41952.1]
  C6W10_25775 [AVT39282.1]
  C6W10_03635 [AVT35704.1]
  C6W10_32645 [AVT40423.1]
  C6W10_32460 [AVT40389.1]
  C6W10_08560 (MshA) [AVT36520.1]
  C6W10_06430 (fragment) [AVT41242.1]
  C6W10_22880 [AVT38810.1]
  C6W10_06435 [AVT36160.1]
  C6W10_10635 [AVT36853.1]
  C6W10_33040 [AVT40482.1]
  C6W10_06255 [AVT36132.1]
  C6W10_05125 [AVT35946.1]
GT4+GTnc
  C6W10_06470 [AVT36166.1]
GT8
  C6W10_21655 [AVT38611.1]
GT9
  C6W10_32655 [AVT40425.1]
  C6W10_28945 [AVT39810.1]
  C6W10_32625 [AVT40420.1]
  C6W10_04145 (fragment) [AVT35783.1]
  C6W10_04115 [AVT35779.1]
GT20
  C6W10_35385 [AVT40860.1]
  C6W10_26690 [AVT39435.1]
GT26
  C6W10_34345 [AVT40693.1]
GT28
  C6W10_26175 (MurG) [AVT39347.1]
  C6W10_01330 [AVT35323.1]
GT39
  C6W10_09285 [AVT41307.1]
GT51
  C6W10_06995 [AVT41254.1]
  C6W10_30205 [AVT40006.1]
  C6W10_22345 [AVT38723.1]
  C6W10_23150 [AVT38854.1]
  C6W10_35360 [AVT40856.1]
GT55
  C6W10_13480 [AVT37307.1]
GT81
  C6W10_19070 [AVT41618.1]
  C6W10_25780 [AVT39283.1]
GT87
  C6W10_17625 [AVT37960.1]
  C6W10_30320 [AVT40022.1]
  C6W10_12515 [AVT37146.1]
GT119
  C6W10_26180 [AVT41831.1]
  C6W10_34315 [AVT42045.1]
GTnc
  C6W10_04140 [AVT35782.1]
  C6W10_29330 [AVT39875.1]
  C6W10_00965 [AVT35267.1]
  C6W10_06415 [AVT36158.1]
  C6W10_32650 [AVT40424.1]
  C6W10_28950 [AVT39811.1]
  C6W10_24485 [AVT41781.1]
PL1
  C6W10_12935 [AVT37218.1]
  C6W10_17295 [AVT37911.1]
  C6W10_33430 [AVT40548.1]
  C6W10_01885 [AVT41103.1]
  C6W10_33435 [AVT42023.1]
  C6W10_07710 [AVT36378.1]
  C6W10_16860 [AVT37849.1]
  C6W10_31010 [AVT40143.1]
PL4
  C6W10_15680 [AVT37673.1]
PL8
  C6W10_17365 [AVT37922.1]
PL9
  C6W10_20655 [AVT38454.1]
PL11
  C6W10_18040 (fragment) [AVT41591.1]
  C6W10_04845 [AVT35897.1]
PL11+CBM5
  C6W10_21490 (fragment) [AVT41693.1]
PL26
  C6W10_16360 [AVT37771.1]
PL42
  C6W10_03295 [AVT35643.1]
PLnc
  C6W10_29040 [AVT39827.1]
CE1
  C6W10_04780 [AVT35885.1]
CE1+CBM2
  C6W10_21550 [AVT38595.1]
  C6W10_22110 [AVT38680.1]
CE3+CBM2
  C6W10_03290 [AVT35642.1]
  C6W10_19035 [AVT38190.1]
CE4
  C6W10_02410 [AVT41122.1]
  C6W10_16450 [AVT37785.1]
  C6W10_31210 [AVT40176.1]
  C6W10_08275 [AVT41286.1]
  C6W10_35505 [AVT42082.1]
CE4+CBM2
  C6W10_31755 [AVT40270.1]
  C6W10_20840 [AVT38484.1]
CE7
  C6W10_35680 [AVT40907.1]
CE9
  C6W10_07925 (NagA) [AVT36415.1]
CE14
  C6W10_10260 (MshB) [AVT41344.1]
  C6W10_23490 (McA) [AVT38906.1]
CE15+CBM2
  C6W10_20545 (fragment) [AVT41657.1]
  C6W10_19395 [AVT38248.1]
CEnc
  C6W10_30420 [AVT40037.1]
CEnc+CBM2
  C6W10_21555 [AVT41696.1]
AA10
  C6W10_20320 [AVT38403.1]
  C6W10_15035 (fragment) [AVT41485.1]
  C6W10_04345 [AVT41178.1]
AA10+CBM12
  C6W10_25070 [AVT39171.1]
AA10+CBM2
  C6W10_01435 [AVT35343.1]
  C6W10_16680 [AVT37823.1]
  C6W10_33295 [AVT42018.1]
  C6W10_04320 [AVT35812.1]
CBM2
  C6W10_17515 [AVT37942.1]
  C6W10_31440 [AVT40212.1]
  C6W10_27565 [AVT39576.1]
  C6W10_19570 [AVT38274.1]
  C6W10_18845 [AVT38160.1]
  C6W10_25300 [AVT39206.1]
  C6W10_14220 [AVT37436.1]
  C6W10_11210 [AVT36938.1]
CBM2+GH12
  C6W10_16715 [AVT41531.1]
CBM2+GH18
  C6W10_26615 [AVT39422.1]
  C6W10_11090 [AVT41374.1]
CBM2+GH48
  C6W10_05780 [AVT36053.1]
CBM2+GH5
  C6W10_11910 [AVT37049.1]
CBM2+GH5+CBM46
  C6W10_16940 [AVT41543.1]
CBM2+GH6
  C6W10_22700 [AVT41727.1]
CBM2+GH62
  C6W10_20340 [AVT38405.1]
CBM2+PL11
  C6W10_25485 [AVT41807.1]
CBM3
  C6W10_08050 [AVT36435.1]
CBM4+CBM4+GH9+CBM2
  C6W10_32915 [AVT42003.1]
CBM4+GH9
  C6W10_25345 [AVT39214.1]
CBM5+GH19
  C6W10_04170 [AVT35788.1]
CBM6
  C6W10_17255 [AVT37905.1]
CBM6+CBM13
  C6W10_34670 [AVT40740.1]
  C6W10_20905 [AVT38495.1]
  C6W10_34675 [AVT40741.1]
CBM6+CBM32+CBM32
  C6W10_10290 [AVT36800.1]
CBM6+CBM91+CBM91
  C6W10_24450 [AVT41779.1]
CBM6+CBM92
  C6W10_20915 [AVT38497.1]
CBM6+GH3
  C6W10_25545 [AVT39243.1]
CBM13
  C6W10_26585 [AVT39417.1]
CBM13+CBM13
  C6W10_12365 [AVT37124.1]
CBM13+GH43
  C6W10_17340 [AVT41562.1]
  C6W10_17335 [AVT41561.1]
CBM13+GH43+CBM91
  C6W10_20325 [AVT41650.1]
CBM13+GH62
  C6W10_20045 [AVT38355.1]
CBM13+PL1
  C6W10_20560 [AVT38440.1]
CBM13+PL3
  C6W10_20650 [AVT41663.1]
CBM22+CBM22+GH10+CBMnc+CBM9
  C6W10_13290 [AVT37275.1]
CBM32
  C6W10_33530 [AVT40561.1]
  C6W10_35195 [AVT40829.1]
  C6W10_16820 [AVT37843.1]
  C6W10_20910 [AVT38496.1]
CBM32+CBM32
  C6W10_20350 [AVT38407.1]
CBM32+CBM32+CBM32+GH16
  C6W10_04750 [AVT35882.1]
CBM32+CBM32+GH87
  C6W10_17700 [AVT37973.1]
  C6W10_04820 [AVT35892.1]
CBM32+GH55
  C6W10_31585 [AVT40239.1]
CBM42
  C6W10_20335 [AVT38404.1]
CBM42+GH43
  C6W10_16350 [AVT37770.1]
CBM48+GH13
  C6W10_06360 [AVT36149.1]
CBM50
  C6W10_14950 [AVT37552.1]
  C6W10_31315 [AVT40193.1]
CBM51+GH2+CBMnc+GH2
  C6W10_20945 [AVT38501.1]
CBM61+GH53
  C6W10_14235 [AVT37439.1]
  C6W10_14240 [AVT41462.1]
CBM63
  C6W10_12440 [AVT41416.1]
CBM66
  C6W10_28825 [AVT39791.1]
  C6W10_19990 [AVT38345.1]
CBM66+PL1
  C6W10_07715 [AVT41270.1]
CBM66+PL1+PL1
  C6W10_07720 [AVT36379.1]
CBM67+GH78
  C6W10_17400 [AVT37928.1]